Methylglyoxal degradation in Pseudomonas azotoformans

Class: Secondary metabolite metabolism. Proteins placed by automatic annotation (unreviewed entries).

Sub-pathway: (R)-lactate from methylglyoxal
Step 1 of 2: lactoylglutathione lyase (EC 4.4.1.5). Genes: BLL37_15385 (A0A1V2JH79)
  (R)-S-lactoylglutathione = methylglyoxal + glutathione [RHEA:19069]
Step 2 of 2: hydroxyacylglutathione hydrolase (EC 3.1.2.6). Genes: gloB (BLL37_30425, A0A1V2J5P1)
  an S-(2-hydroxyacyl)glutathione + H2O = a 2-hydroxy carboxylate + glutathione + H(+) [RHEA:21864]
